Pyridoxal 5'-phosphate biosynthesis in Mycobacterium sherrisii

Class: Cofactor biosynthesis. Proteins placed by automatic annotation (unreviewed entries).

Member: pyridoxal 5'-phosphate synthase (glutamine hydrolyzing) (EC 4.3.3.6). Genes: pdxS (BHQ21_21170, A0A1E3SN56)
  aldehydo-D-ribose 5-phosphate + D-glyceraldehyde 3-phosphate + L-glutamine = pyridoxal 5'-phosphate + L-glutamate + phosphate + 3 H2O + H(+) [RHEA:31507]
Member: pyridoxal 5'-phosphate synthase (glutamine hydrolyzing) (EC 4.3.3.6); glutaminase (EC 3.5.1.2). Genes: pdxT (BHQ21_21180, A0A1E3SN51)
  aldehydo-D-ribose 5-phosphate + D-glyceraldehyde 3-phosphate + L-glutamine = pyridoxal 5'-phosphate + L-glutamate + phosphate + 3 H2O + H(+) [RHEA:31507]
  L-glutamine + H2O = L-glutamate + NH4(+) [RHEA:15889]
